Galactose metabolism in Caviibacter abscessus CCUG 39713
Subsystem of EMBL GEMs Caviibacter abscessus CCUG 39713, a genome-scale metabolic model of Caviibacter abscessus CCUG 39713. It holds 6 reactions and 4 genes.
The model file names no subsystems; reactions are grouped by the subsystem or pathway that their identifiers have in BiGG, VMH, KEGG or MetaCyc, so a group may be only a fragment of its pathway.

reaction | equation | compartment | EC | gene rule | PMID
6-phospho-beta-galactosidase | H2O + Lactose-6-phosphate -> D-Glucose + D-Galactose 6-phosphate | cytosol | - | WP_068268467.1 | -
Galactose-6-phosphate isomerase | D-Galactose 6-phosphate <-> D-Tagatose 6-phosphate | cytosol | - | - | -
Galactose 1 phosphate uridylyltransferase | Alpha-D-Galactose 1-phosphate + H+ + UTP <-> Diphosphate + UDPgalactose | cytosol | 2.7.7.64 | WP_068268167.1 | -
Raffinose galactohydrolase | H2O + Raffinose -> D-Galactose + Sucrose | cytosol | 3.2.1.22 | WP_068268533.1 | -
Beta-glucuronidase (tryptophanyl) | H2O + Tryptophanyl-beta-D-glucuronide -> D-Glucuronate + H+ + L-Tryptophan | cytosol | - | WP_068268960.1 | -
Glucuronosyltransferase (tryptophanyl) | L-Tryptophan + UDP-D-glucuronate <-> UDP + Tryptophanyl-beta-D-glucuronide | cytosol | - | - | -